Peptidyl-diphthamide biosynthesis in Phytophthora kernoviae

Class: Protein modification. Proteins placed by automatic annotation (unreviewed entries).

Member: 2-(3-amino-3-carboxypropyl)histidine synthase (EC 2.5.1.108). Genes: BBO99_00006380 (A0A3R7MRI0)
  L-histidyl-[translation elongation factor 2] + S-adenosyl-L-methionine = 2-[(3S)-amino-3-carboxypropyl]-L-histidyl-[translation elongation factor 2] + S-methyl-5'-thioadenosine + H(+) [RHEA:36783]
Member: diphthine methyl ester synthase (EC 2.1.1.314). Genes: BBO99_00007314 (A0A421GIA3)
  2-[(3S)-amino-3-carboxypropyl]-L-histidyl-[translation elongation factor 2] + 4 S-adenosyl-L-methionine = diphthine methyl ester-[translation elongation factor 2] + 4 S-adenosyl-L-homocysteine + 3 H(+) [RHEA:42652]
Other members. Genes: BBO99_00002208 (A0A3R7H319)
